Heme biosynthesis in Solibaculum mannosilyticum 12CBH8

Genome GCF_015140235.1 (Clostridia); 3 of 14 orthologous groups present.

- GlnS, Glutamyl-tRNA synthetase (COG0008; EC 6.1.1.17): C12CBH8_RS11145 (WP_215533248.1, 553 aa), C12CBH8_RS11150 (WP_215533249.1, 562 aa)
- HemN, Coproporphyrinogen III oxidase, SAM-dependent (COG0635; EC 1.3.98.3): C12CBH8_RS00415 (WP_215533338.1, 365 aa), C12CBH8_RS04355 (WP_090267356.1, 495 aa)
- FldA, Protoporphyrinogen IX dehydrogenase (menaquionone) (COG0716; EC 1.3.5.3): C12CBH8_RS02405 (WP_090265810.1, 140 aa), C12CBH8_RS07055 (WP_215532865.1, 171 aa), C12CBH8_RS07435 (WP_281389224.1, 214 aa), C12CBH8_RS07455 (WP_215532902.1, 361 aa), C12CBH8_RS07460 (WP_215532903.1, 253 aa), C12CBH8_RS07465 (WP_099322334.1, 245 aa), C12CBH8_RS08640 (WP_215533021.1, 253 aa)
Not found in this genome: HemA (COG0373), HemL (COG0001), HemB (COG0113), HemC (COG0181), HemD (COG1587), HemE (COG0407), HemF (COG0408), HemY (COG1232), HemJ (COG1981), HemH (COG0276), CysG2 (COG1648)
